Organism: Caenorhabditis elegans

Inferred computationally, by protein orthology, from the curated human pathway; names of forms and residue numbers follow that pathway's proteins.

Steps, following the curated links (steps without a link are placed after those that make their inputs):

(1) inosine + phosphate => alpha-D-ribose 1-phosphate + hypoxanthine
Reaction: Pi + Ino, dI -> Hyp + R1P, dRibP
Location: cytosol
Catalyst: PNP trimer, purine-nucleoside phosphorylase activity (EC 2.4.2.1)
Where:
  Ino, dI = any of Ino, dI
  Ino = inosine
  dI = 2'-deoxyinosine
  Hyp = hypoxanthine
  R1P, dRibP = any of R1P, dRibP
  R1P = alpha-D-ribose 1-phosphate(2-)
  dRibP = 2-deoxy-D-ribofuranose 1-phosphate(2-)
  PNP trimer = complex of 3 PNP (pnp-1)
References, PMID: 6771276, 3029074, 2104852
Follows, from another pathway: adenosine + H2O + H(+) => inosine + NH4(+)
Next: step 4, step 2

(2) XDH dehydrogenates hypoxanthine to form xanthine
Reaction: NAD + Hyp + H2O -> H+ + NADH + XAN
Location: cytosol
Catalyst: XDH dimer, hypoxanthine dehydrogenase activity
Where:
  XAN = 9H-xanthine
  XDH dimer = complex of FAD(3-), MPT, 2 Iron Sulfur Cluster, 2 XDH (xdh-1)
  MPT = molybdopterin
References, PMID: 17301077, 8670112, 23203137
Next: step 3

(3) XDH dehydrogenates xanthine to form urate
Reaction: NAD + H2O + XAN -> H+ + NADH + urate
Location: cytosol
Catalyst: XDH dimer, xanthine dehydrogenase activity (EC 1.17.1.4)
Where:
  urate = 7,9-dihydro-1H-purine-2,6,8(3H)-trione
References, PMID: 17301077, 8670112, 23203137

(4) XDH oxidizes hypoxanthine to form xanthine
Reaction: Hyp + H2O + O2 -> H2O2 + XAN
Location: cytosol
Catalyst: XDH dimer, hypoxanthine oxidase activity
References, PMID: 17301077, 8670112, 23203137
Next: step 5
Leads on, in another pathway, to: 2 H2O2 => O2 + 2 H2O; 2 glutathione, reduced + H2O2 => glutathione, oxidized + 2 H2O

(5) XDH oxidizes xanthine to form urate
Reaction: H2O + O2 + XAN -> H2O2 + urate
Location: cytosol
Catalyst: XDH dimer, xanthine oxidase activity (EC 1.17.3.2)
References, PMID: 17301077, 8670112, 23203137
Leads on, in another pathway, to: 2 H2O2 => O2 + 2 H2O; 2 glutathione, reduced + H2O2 => glutathione, oxidized + 2 H2O

(6) IMP + H2O => inosine + phosphate
Reaction: H2O + (d)GMP, (d)IMP -> Gu-Rib, dG, Ino, dI + Pi
Location: cytosol
Catalyst: NT5C2 tetramer, 5'-nucleotidase activity (EC 3.1.3.5)
Where:
  (d)GMP, (d)IMP = any of GMP, dGMP, IMP, dIMP
  GMP = guanosine 5'-monophosphate(2-)
  dGMP = 2'-deoxyguanosine 5'-monophosphate(2-)
  dIMP = 2'-deoxyinosine 5'-phosphate(2-)
  Gu-Rib, dG, Ino, dI = any of Gua-Rib, dG, Ino, dI
  Gua-Rib = guanosine
  dG = 2'-deoxyguanosine
  NT5C2 tetramer = complex of 4 NT5C2 (ntfc-1), 4 Mg2+
References, PMID: 17405878, 12947102, 11083867, 2848805, 10766785
Follows, from another pathway: FAICAR => IMP + H2O; XMP + L-Glutamine + ATP + H2O => GMP + L-Glutamate + AMP + pyrophosphate; AMP + H2O => IMP + NH4+ (AMPD); guanine or hypoxanthine + PRPP => GMP or IMP + PPi (HPRT1)
Next: step 7

(7) guanosine + phosphate => alpha-D-ribose 1-phosphate + guanine
Reaction: Pi + G, dG -> Gua + R1P, dRibP
Location: cytosol
Catalyst: PNP trimer, purine-nucleoside phosphorylase activity (EC 2.4.2.1)
Where:
  G, dG = any of Gua-Rib, dG
  Gua = guanine
References, PMID: 6771276, 3029074, 2104852

(8) ITPA hydrolyses dITP to dIMP
Reaction: dITP + H2O -> H+ + dIMP + PPi
Location: cytosol
Catalyst: ITPA dimer, dITP diphosphatase activity (EC 3.6.1.66)
Activators (+): Mg2+
Where:
  ITPA dimer = complex of 2 ITPA (hap-1)
References, PMID: 11278832, 20081199

(9) ITPA hydrolyses ITP to IMP
Reaction: ITP + H2O -> H+ + IMP + PPi
Location: cytosol
Catalyst: ITPA dimer, ITP diphosphatase activity (EC 3.6.1.66)
Activators (+): Mg2+
References, PMID: 11278832, 20081199

(10) XTP + H2O => XMP + PPi
Reaction: H2O + XTP -> H+ + PPi + XMP
Location: cytosol
Catalyst: ITPA dimer, XTP diphosphatase activity (EC 3.6.1.66)
Activators (+): Mg2+
Where:
  XMP = 5'-xanthylate(2-)
References, PMID: 11278832, 20081199

Participating genes (sub-pathways included) (7): hap-1, ndx-1, ndx-2, ndx-6, ntfc-1, pnp-1, xdh-1

Pathway: Purine catabolism
Reactome R-CEL-74259; GO: purine nucleotide catabolic process (GO:0006195)

Part of: Nucleotide catabolism
Child pathways:
- Phosphate bond hydrolysis by NUDT proteins

References, PMID: 4620886